Naphthalene degradation - Pectobacterium atrosepticum JG10-08
KEGG pathway patr00626
Organism: Pectobacterium atrosepticum JG10-08 (Prokaryotes > Bacteria > Enterobacteria > Pectobacterium)
Genes are placed on KEGG's reference pathway by orthology. The organism may not use every step.
Class: Metabolism > Xenobiotics biodegradation and metabolism

## Reactions
  1-Hydroxymethylnaphthalene => 1-Naphthaldehyde. 1-Hydroxymethylnaphthalene + NAD+ <=> 1-Naphthaldehyde + NADH + H+ (R06917, EC 1.1.1.1). Catalysed by S-(hydroxymethyl)glutathione dehydrogenase / alcohol dehydrogenase: EV46_13260; acetaldehyde dehydrogenase / alcohol dehydrogenase: EV46_11185.
  (2-Naphthyl)methanol => 2-Naphthaldehyde. (2-Naphthyl)methanol + NAD+ <=> 2-Naphthaldehyde + NADH + H+ (R06927, EC 1.1.1.1). Catalysed by S-(hydroxymethyl)glutathione dehydrogenase / alcohol dehydrogenase: EV46_13260; acetaldehyde dehydrogenase / alcohol dehydrogenase: EV46_11185.
